One subsystem of EMBL GEMs Chitinophaga eiseniae DSM 22224, a genome-scale metabolic model of Chitinophaga eiseniae DSM 22224: 112 reactions and 48 genes.
The model file names no subsystems; reactions are grouped by the subsystem or pathway that their identifiers have in BiGG, VMH, KEGG or MetaCyc, so a group may be only a fragment of its pathway.

reaction | equation | compartment | EC | gene rule | PMID
1,2 diacylglycerol transport via flipping (periplasm to cytoplasm, n-C12:0) | 1,2-Diacyl-sn-glycerol (didodecanoyl, n-C12:0) [periplasm] => 1,2-Diacyl-sn-glycerol (didodecanoyl, n-C12:0) [cytosol] | several | - | - | -
1,2 diacylglycerol transport via flipping (periplasm to cytoplasm, n-C14:0) | 1,2-Diacyl-sn-glycerol (ditetradecanoyl, n-C14:0) [periplasm] => 1,2-Diacyl-sn-glycerol (ditetradecanoyl, n-C14:0) [cytosol] | several | - | - | -
1,2 diacylglycerol transport via flipping (periplasm to cytoplasm, n-C14:1) | 1,2-Diacyl-sn-glycerol (ditetradec-7-enoyl, n-C14:1) [periplasm] => 1,2-Diacyl-sn-glycerol (ditetradec-7-enoyl, n-C14:1) [cytosol] | several | - | - | -
1,2 diacylglycerol transport via flipping (periplasm to cytoplasm, n-C16:1) | 1,2-Diacyl-sn-glycerol (dihexadec-9-enoyl, n-C16:1) [periplasm] => 1,2-Diacyl-sn-glycerol (dihexadec-9-enoyl, n-C16:1) [cytosol] | several | - | - | -
1,2 diacylglycerol transport via flipping (periplasm to cytoplasm, n-C18:0) | 1,2-Diacyl-sn-glycerol (dioctadecanoyl, n-C18:0) [periplasm] => 1,2-Diacyl-sn-glycerol (dioctadecanoyl, n-C18:0) [cytosol] | several | - | - | -
1,2 diacylglycerol transport via flipping (periplasm to cytoplasm, n-C18:1) | 1,2-Diacyl-sn-glycerol (dioctadec-11-enoyl, n-C18:1) [periplasm] => 1,2-Diacyl-sn-glycerol (dioctadec-11-enoyl, n-C18:1) [cytosol] | several | - | - | -
2-Acyl-sn-glycero-3-phosphatidate (n-C16:0) transporter via facilitated diffusion (periplasm) | 2-hexadecanoyl-sn-glycerol 3-phosphate [periplasm] => 2-hexadecanoyl-sn-glycerol 3-phosphate [cytosol] | several | - | - | -
2-Acyl-sn-glycero-3-phosphoethanolamine (n-C14:0) transporter via facilitated diffusion (periplasm) | 2-Acyl-sn-glycero-3-phosphoethanolamine (n-C14:0) [periplasm] => 2-Acyl-sn-glycero-3-phosphoethanolamine (n-C14:0) [cytosol] | several | - | - | -
2-Acyl-sn-glycero-3-phosphoethanolamine (n-C14:1) transporter via facilitated diffusion (periplasm) | 2-Acyl-sn-glycero-3-phosphoethanolamine (n-C14:1) [periplasm] => 2-Acyl-sn-glycero-3-phosphoethanolamine (n-C14:1) [cytosol] | several | - | - | -
2-Acyl-sn-glycero-3-phosphoethanolamine (n-C16:0) transporter via facilitated diffusion (periplasm) | 2-Acyl-sn-glycero-3-phosphoethanolamine (n-C16:0) [periplasm] => 2-Acyl-sn-glycero-3-phosphoethanolamine (n-C16:0) [cytosol] | several | - | - | -
2-Acyl-sn-glycero-3-phosphoethanolamine (n-C18:0) transporter via facilitated diffusion (periplasm) | 2-Acyl-sn-glycero-3-phosphoethanolamine (n-C18:0) [periplasm] => 2-Acyl-sn-glycero-3-phosphoethanolamine (n-C18:0) [cytosol] | several | - | - | -
2-Acyl-sn-glycero-3-phosphoethanolamine (n-C18:1) transporter via facilitated diffusion (periplasm) | 2-Acyl-sn-glycero-3-phosphoethanolamine (n-C18:1) [periplasm] => 2-Acyl-sn-glycero-3-phosphoethanolamine (n-C18:1) [cytosol] | several | - | - | -
2-Acyl-sn-glycero-3-phosphoglycerol (n-C12:0) transporter via facilitated diffusion (periplasm) | 2-Acyl-sn-glycero-3-phosphoglycerol (n-C12:0) [periplasm] => 2-Acyl-sn-glycero-3-phosphoglycerol (n-C12:0) [cytosol] | several | - | - | -
2-Acyl-sn-glycero-3-phosphoglycerol (n-C14:0) transporter via facilitated diffusion (periplasm) | 2-Acyl-sn-glycero-3-phosphoglycerol (n-C14:0) [periplasm] => 2-Acyl-sn-glycero-3-phosphoglycerol (n-C14:0) [cytosol] | several | - | - | -
2-Acyl-sn-glycero-3-phosphoglycerol (n-C14:1) transporter via facilitated diffusion (periplasm) | 2-Acyl-sn-glycero-3-phosphoglycerol (n-C14:1) [periplasm] => 2-Acyl-sn-glycero-3-phosphoglycerol (n-C14:1) [cytosol] | several | - | - | -
2-Acyl-sn-glycero-3-phosphoglycerol (n-C16:1) transporter via facilitated diffusion (periplasm) | 2-Acyl-sn-glycero-3-phosphoglycerol (n-C16:1) [periplasm] => 2-Acyl-sn-glycero-3-phosphoglycerol (n-C16:1) [cytosol] | several | - | - | -
2DHGLCNkt tpp | H+ [periplasm] + 2-Dehydro-D-gluconate [periplasm] => H+ [cytosol] + 2-Dehydro-D-gluconate [cytosol] | several | - | - | -
3,4DHBZ1t LPAREN pp RPAREN | H+ [periplasm] + 3,4-Dihydroxybenzoate [periplasm] <=> H+ [cytosol] + 3,4-Dihydroxybenzoate [cytosol] | several | - | - | -
4 hydroxyphenylacetate transport in via proton symport periplasm | H+ [periplasm] + 4-Hydroxyphenylacetate [periplasm] => H+ [cytosol] + 4-Hydroxyphenylacetate [cytosol] | several | - | WP_078668407.1 | -
5-Dehydro-D-gluconate transport via proton symport, reversible (periplasm) | 5-Dehydro-D-gluconate [periplasm] + H+ [periplasm] <=> 5-Dehydro-D-gluconate [cytosol] + H+ [cytosol] | several | - | WP_078668875.1 | -
Acetate reversible transport via proton symport (periplasm) | Acetate [periplasm] + H+ [periplasm] <=> Acetate [cytosol] + H+ [cytosol] | several | - | WP_078667009.1 | -
Adenine transport via proton symport (reversible) (periplasm) | Adenine [periplasm] + H+ [periplasm] <=> Adenine [cytosol] + H+ [cytosol] | several | - | WP_078668765.1 | -
2-oxoglutarate reversible transport via symport (periplasm) | 2-Oxoglutarate [periplasm] + H+ [periplasm] <=> 2-Oxoglutarate [cytosol] + H+ [cytosol] | several | - | WP_078668259.1 | -
Arsenite transporter via sodium antiport (periplasm) | Arsenite [cytosol] + Sodium [periplasm] => Sodium [cytosol] + Arsenite [periplasm] | several | - | WP_078672712.1 | -
Aspartate transport via proton symport (2 H) (periplasm) | L-Aspartate [periplasm] + 2 H+ [periplasm] => L-Aspartate [cytosol] + 2 H+ [cytosol] | several | - | WP_078667009.1 or WP_078670639.1 | -
L-asparate transport via proton symport (3 H) (periplasm) | L-Aspartate [periplasm] + 3 H+ [periplasm] => L-Aspartate [cytosol] + 3 H+ [cytosol] | several | - | WP_078671289.1 | -
L-aspartate transport in via proton symport (periplasm) | L-Aspartate [periplasm] + H+ [periplasm] => L-Aspartate [cytosol] + H+ [cytosol] | several | - | WP_078667009.1 | -
Benzoate transport in via proton symport (periplasm) | H+ [periplasm] + Benzoate [periplasm] => H+ [cytosol] + Benzoate [cytosol] | several | - | WP_078667009.1 | -
Calcium transport via ABC system (periplasm) | ATP [cytosol] + H2O [cytosol] + Calcium [periplasm] => ADP [cytosol] + Calcium [cytosol] + H+ [cytosol] + Phosphate [cytosol] | several | 3.6.3.8 | WP_078667698.1 | -
CO2 transporter via diffusion (periplasm) | CO2 [periplasm] <=> CO2 [cytosol] | several | - | none (spontaneous) | -
L-carnitine outward transport (H+ antiport) | L-Carnitine [periplasm] + H+ [periplasm] <=> L-Carnitine [cytosol] + H+ [cytosol] | several | - | WP_078668069.1 | -
L-cysteine export via facilitated transport | L-Cysteine [cytosol] => L-Cysteine [periplasm] | several | - | WP_078669305.1 | -
D-alanine transport in via proton symport (periplasm) | D-Alanine [periplasm] + H+ [periplasm] => D-Alanine [cytosol] + H+ [cytosol] | several | - | - | -
D-arabinose transport via proton antiport (periplasm) | H+ [periplasm] + D Arabinose [cytosol] => H+ [cytosol] + D Arabinose [periplasm] | several | - | WP_078667242.1 or WP_078673359.1 | -
Ethanol reversible transport via diffusion (periplasm) | Ethanol [periplasm] <=> Ethanol [cytosol] | several | - | none (spontaneous) | -
Enterochelin transport2 via ABC system periplasm | ATP [cytosol] + Enterochelin [cytosol] + H2O [cytosol] => ADP [cytosol] + H+ [cytosol] + Phosphate [cytosol] + Enterochelin [periplasm] | several | - | WP_078668173.1 | -
Enterochelin transport (secretion) | Enterochelin [cytosol] + H+ [periplasm] => H+ [cytosol] + Enterochelin [periplasm] | several | - | WP_078667295.1 | -
L-fucose transport via proton symport (periplasm) | L-Fucose [periplasm] + H+ [periplasm] <=> L-Fucose [cytosol] + H+ [cytosol] | several | - | WP_078668079.1 or WP_078671993.1 | -
Fumarate transport via proton symport (2 H) (periplasm) | Fumarate [periplasm] + 2 H+ [periplasm] => Fumarate [cytosol] + 2 H+ [cytosol] | several | - | WP_078667009.1 or WP_078670639.1 | -
Succinate:fumarate antiporter (periplasm) | Succinate [cytosol] + Fumarate [periplasm] <=> Fumarate [cytosol] + Succinate [periplasm] | several | - | WP_078671289.1 | -
Succinate transport via proton symport (2 H) (periplasm) | 2 H+ [periplasm] + Succinate [periplasm] => 2 H+ [cytosol] + Succinate [cytosol] | several | - | WP_078667009.1 or WP_078670639.1 | -
Succintate transport via proton symport (3 H) (periplasm) | 3 H+ [periplasm] + Succinate [periplasm] => 3 H+ [cytosol] + Succinate [cytosol] | several | - | WP_078671289.1 | -
Fumarate transport via proton symport (3 H) (periplasm) | Fumarate [periplasm] + 3 H+ [periplasm] => Fumarate [cytosol] + 3 H+ [cytosol] | several | - | WP_078671289.1 | -
D-galacturonate transport via proton symport, reversible (periplasm) | D-Galacturonate [periplasm] + H+ [periplasm] <=> D-Galacturonate [cytosol] + H+ [cytosol] | several | - | WP_078668733.1 or WP_078672936.1 | -
D-gluconate transport via proton symport, reversible (periplasm) | D-Gluconate [periplasm] + H+ [periplasm] <=> D-Gluconate [cytosol] + H+ [cytosol] | several | - | WP_078668875.1 or WP_078671251.1 | -
D-glucuronate transport via proton symport, reversible (periplasm) | D-Glucuronate [periplasm] + H+ [periplasm] <=> D-Glucuronate [cytosol] + H+ [cytosol] | several | - | WP_078668733.1 or WP_078672936.1 | -
L-glutamate transport via proton symport, reversible (periplasm) | L-Glutamate [periplasm] + H+ [periplasm] <=> L-Glutamate [cytosol] + H+ [cytosol] | several | - | WP_078667009.1 | -
Guanine transport in via proton symport (periplasm) | Guanine [periplasm] + H+ [periplasm] => Guanine [cytosol] + H+ [cytosol] | several | - | WP_078668765.1 | -
H2O transport via diffusion (periplasm) | H2O [periplasm] <=> H2O [cytosol] | several | - | WP_078669222.1 (can also be spontaneous) | -
H2s transport (periplasm) | Hydrogen sulfide [cytosol] => Hydrogen sulfide [periplasm] | several | - | none (spontaneous) | -
L-histidine reversible transport via proton symport (periplasm) | H+ [periplasm] + L-Histidine [periplasm] <=> H+ [cytosol] + L-Histidine [cytosol] | several | - | WP_078667678.1 | -
Hypoxanthine transport in via proton symport (periplasm) | H+ [periplasm] + Hypoxanthine [periplasm] => H+ [cytosol] + Hypoxanthine [cytosol] | several | - | WP_078668765.1 | -
L-idonate transport via proton symport, reversible (periplasm) | H+ [periplasm] + L-Idonate [periplasm] <=> H+ [cytosol] + L-Idonate [cytosol] | several | 3.6.3 | WP_078668875.1 | -
Na+/myo-inositol symporter (periplasm) | Myo-Inositol [periplasm] + Sodium [periplasm] => Myo-Inositol [cytosol] + Sodium [cytosol] | several | - | WP_078667273.1 or WP_078669247.1 | -
KDO(2)-lipid IV A transport via ABC system (periplasm) | ATP [cytosol] + H2O [cytosol] + KDO(2)-lipid IV(A) [cytosol] => ADP [cytosol] + H+ [cytosol] + Phosphate [cytosol] + KDO(2)-lipid IV(A) [periplasm] | several | - | WP_078669311.1 or WP_078670823.1 or WP_078672520.1 | -
L-alanyl-D-glutamate transport in via proton symport (periplasm) | L-alanine-D-glutamate [periplasm] + H+ [periplasm] => L-alanine-D-glutamate [cytosol] + H+ [cytosol] | several | - | WP_078668391.1 or WP_078669181.1 | -
L-lysine transport out via proton antiport (cytoplasm to periplasm) | L-Lysine [cytosol] + H+ [periplasm] => H+ [cytosol] + L-Lysine [periplasm] | several | - | WP_078672293.1 | -
L-Lyxose transport via proton symport (periplasm) | H+ [periplasm] + L-Lyxose [periplasm] => H+ [cytosol] + L-Lyxose [cytosol] | several | - | WP_078668505.1 | -
Melibiose transport in via antiport (periplasm) | Melibiose [cytosol] + H+ [periplasm] => H+ [cytosol] + Melibiose [periplasm] | several | - | WP_078667974.1 or WP_078673359.1 | -
Methanol reversible transport via diffusion (periplasm) | Methanol [periplasm] <=> Methanol [cytosol] | several | - | none (spontaneous) | -
Manganese (Mn+2) transport in via proton symport (periplasm) | H+ [periplasm] + Mn2+ [periplasm] => H+ [cytosol] + Mn2+ [cytosol] | several | - | WP_078670800.1 | -
Ammonium transport out via K+ antiport (periplasm) | Potassium [cytosol] + Ammonium [periplasm] => Ammonium [cytosol] + Potassium [periplasm] | several | - | WP_078669462.1 | -
Oxaloacetate transport via proton symport 2 H  periplasm | 2 H+ [periplasm] + Oxaloacetate [periplasm] => 2 H+ [cytosol] + Oxaloacetate [cytosol] | several | - | WP_078667009.1 | -
Orotate transport via proton symport (2 H) (periplasm) | 2 H+ [periplasm] + Orotate [periplasm] => 2 H+ [cytosol] + Orotate [cytosol] | several | - | WP_078667009.1 or WP_078670639.1 | -
Oxalate:Formate antiporter (periplasm) | Formate [cytosol] + Oxalate [periplasm] <=> Oxalate [cytosol] + Formate [periplasm] | several | - | - | -
Phosphatidate transport via ABC system (n-C12:0, periplasm) | ATP [cytosol] + H2O [cytosol] + 1,2-didodecanoyl-sn-glycerol 3-phosphate [cytosol] => ADP [cytosol] + H+ [cytosol] + Phosphate [cytosol] + 1,2-didodecanoyl-sn-glycerol 3-phosphate [periplasm] | several | - | WP_078669311.1 or WP_078670823.1 or WP_078672520.1 | -
Phosphatidate transport via ABC system (n-C14:0, periplasm) | ATP [cytosol] + H2O [cytosol] + 1,2-ditetradecanoyl-sn-glycerol 3-phosphate [cytosol] => ADP [cytosol] + H+ [cytosol] + Phosphate [cytosol] + 1,2-ditetradecanoyl-sn-glycerol 3-phosphate [periplasm] | several | - | WP_078669311.1 or WP_078670823.1 or WP_078672520.1 | -
Phosphatidate transport via ABC system (n-C14:1, periplasm) | ATP [cytosol] + H2O [cytosol] + 1,2-ditetradec-7-enoyl-sn-glycerol 3-phosphate [cytosol] => ADP [cytosol] + H+ [cytosol] + Phosphate [cytosol] + 1,2-ditetradec-7-enoyl-sn-glycerol 3-phosphate [periplasm] | several | - | WP_078669311.1 or WP_078670823.1 or WP_078672520.1 | -
Phosphatidate transport via ABC system (n-C16:0, periplasm) | ATP [cytosol] + H2O [cytosol] + 1,2-dihexadecanoyl-sn-glycerol 3-phosphate [cytosol] => ADP [cytosol] + H+ [cytosol] + Phosphate [cytosol] + 1,2-dihexadecanoyl-sn-glycerol 3-phosphate [periplasm] | several | - | WP_078669311.1 or WP_078670823.1 or WP_078672520.1 | -
Phosphatidate transport via ABC system (n-C16:1, periplasm) | ATP [cytosol] + H2O [cytosol] + 1,2-dihexadec-9-enoyl-sn-glycerol 3-phosphate [cytosol] => ADP [cytosol] + H+ [cytosol] + Phosphate [cytosol] + 1,2-dihexadec-9-enoyl-sn-glycerol 3-phosphate [periplasm] | several | - | WP_078669311.1 or WP_078670823.1 or WP_078672520.1 | -
Phosphatidate transport via ABC system (n-C18:0, periplasm) | ATP [cytosol] + H2O [cytosol] + 1,2-dioctadecanoyl-sn-glycerol 3-phosphate [cytosol] => ADP [cytosol] + H+ [cytosol] + Phosphate [cytosol] + 1,2-dioctadecanoyl-sn-glycerol 3-phosphate [periplasm] | several | - | WP_078669311.1 or WP_078670823.1 or WP_078672520.1 | -
Phosphatidate transport via ABC system (n-C18:1, periplasm) | ATP [cytosol] + H2O [cytosol] + 1,2-dioctadec-11-enoyl-sn-glycerol 3-phosphate [cytosol] => ADP [cytosol] + H+ [cytosol] + Phosphate [cytosol] + 1,2-dioctadec-11-enoyl-sn-glycerol 3-phosphate [periplasm] | several | - | WP_078669311.1 or WP_078670823.1 or WP_078672520.1 | -
Phenylacetic acid transport via sodium symport MSF | Sodium [periplasm] + Phenylacetic acid [periplasm] <=> Sodium [cytosol] + Phenylacetic acid [cytosol] | several | - | - | -
Phosphatidylethanolamine transport via ABC system (n-C12:0, periplasm) | ATP [cytosol] + H2O [cytosol] + Phosphatidylethanolamine (didodecanoyl, n-C12:0) [cytosol] => ADP [cytosol] + H+ [cytosol] + Phosphate [cytosol] + Phosphatidylethanolamine (didodecanoyl, n-C12:0) [periplasm] | several | - | WP_078669311.1 or WP_078670823.1 or WP_078672520.1 | -
Phosphatidylethanolamine transport via ABC system (n-C14:0, periplasm) | ATP [cytosol] + H2O [cytosol] + Phosphatidylethanolamine (ditetradecanoyl, n-C14:0) [cytosol] => ADP [cytosol] + H+ [cytosol] + Phosphate [cytosol] + Phosphatidylethanolamine (ditetradecanoyl, n-C14:0) [periplasm] | several | - | WP_078669311.1 or WP_078670823.1 or WP_078672520.1 | -
Phosphatidylethanolamine transport via ABC system (n-C14:1, periplasm) | ATP [cytosol] + H2O [cytosol] + Phosphatidylethanolamine (ditetradec-7-enoyl, n-C14:1) [cytosol] => ADP [cytosol] + H+ [cytosol] + Phosphate [cytosol] + Phosphatidylethanolamine (ditetradec-7-enoyl, n-C14:1) [periplasm] | several | - | WP_078669311.1 or WP_078670823.1 or WP_078672520.1 | -
Phosphatidylethanolamine transport via ABC system (n-C16:0, periplasm) | ATP [cytosol] + H2O [cytosol] + Phosphatidylethanolamine (dihexadecanoyl, n-C16:0) [cytosol] => ADP [cytosol] + H+ [cytosol] + Phosphate [cytosol] + Phosphatidylethanolamine (dihexadecanoyl, n-C16:0) [periplasm] | several | - | WP_078669311.1 or WP_078670823.1 or WP_078672520.1 | -
Phosphatidylethanolamine transport via ABC system (n-C16:1, periplasm) | ATP [cytosol] + H2O [cytosol] + Phosphatidylethanolamine (dihexadec-9enoyl, n-C16:1) [cytosol] => ADP [cytosol] + H+ [cytosol] + Phosphate [cytosol] + Phosphatidylethanolamine (dihexadec-9enoyl, n-C16:1) [periplasm] | several | - | WP_078669311.1 or WP_078670823.1 or WP_078672520.1 | -
Phosphatidylethanolamine transport via ABC system (n-C18:0, periplasm) | ATP [cytosol] + H2O [cytosol] + Phosphatidylethanolamine (dioctadecanoyl, n-C18:0) [cytosol] => ADP [cytosol] + H+ [cytosol] + Phosphate [cytosol] + Phosphatidylethanolamine (dioctadecanoyl, n-C18:0) [periplasm] | several | - | WP_078669311.1 or WP_078670823.1 or WP_078672520.1 | -
Phosphatidylethanolamine transport via ABC system (n-C18:1, periplasm) | ATP [cytosol] + H2O [cytosol] + Phosphatidylethanolamine (dioctadec-11-enoyl, n-C18:1) [cytosol] => ADP [cytosol] + H+ [cytosol] + Phosphate [cytosol] + Phosphatidylethanolamine (dioctadec-11-enoyl, n-C18:1) [periplasm] | several | - | WP_078669311.1 or WP_078670823.1 or WP_078672520.1 | -
Phosphatidylglycerol transport via ABC system (n-C14:1, periplasm) | ATP [cytosol] + H2O [cytosol] + Phosphatidylglycerol (ditetradec-7-enoyl, n-C14:1) [cytosol] => ADP [cytosol] + H+ [cytosol] + Phosphate [cytosol] + Phosphatidylglycerol (ditetradec-7-enoyl, n-C14:1) [periplasm] | several | - | WP_078669311.1 or WP_078670823.1 or WP_078672520.1 | -
Phosphatidylglycerophosphate transport via ABC system (n-C12:0, periplasm) | ATP [cytosol] + H2O [cytosol] + Phosphatidylglycerophosphate (didodecanoyl, n-C12:0) [cytosol] => ADP [cytosol] + H+ [cytosol] + Phosphate [cytosol] + Phosphatidylglycerophosphate (didodecanoyl, n-C12:0) [periplasm] | several | - | WP_078669311.1 or WP_078670823.1 or WP_078672520.1 | -
Phosphatidylglycerophosphate transport via ABC system (n-C14:0, periplasm) | ATP [cytosol] + H2O [cytosol] + Phosphatidylglycerophosphate (ditetradecanoyl, n-C14:0) [cytosol] => ADP [cytosol] + H+ [cytosol] + Phosphate [cytosol] + Phosphatidylglycerophosphate (ditetradecanoyl, n-C14:0) [periplasm] | several | - | WP_078669311.1 or WP_078670823.1 or WP_078672520.1 | -
Phosphatidylglycerophosphate transport via ABC system (n-C16:1, periplasm) | ATP [cytosol] + H2O [cytosol] + Phosphatidylglycerophosphate (dihexadec-9-enoyl, n-C16:1) [cytosol] => ADP [cytosol] + H+ [cytosol] + Phosphate [cytosol] + Phosphatidylglycerophosphate (dihexadec-9-enoyl, n-C16:1) [periplasm] | several | - | WP_078669311.1 or WP_078670823.1 or WP_078672520.1 | -
Protoheme transport via ABC system (periplasm) | ATP [cytosol] + H2O [cytosol] + Protoheme [cytosol] => ADP [cytosol] + H+ [cytosol] + Phosphate [cytosol] + Protoheme [periplasm] | several | 3.6.3.41 | WP_078667859.1 and WP_078668562.1 and WP_078668796.1 | -
L-phenylalanine reversible transport via proton symport (periplasm) | H+ [periplasm] + L-Phenylalanine [periplasm] <=> H+ [cytosol] + L-Phenylalanine [cytosol] | several | - | WP_078667678.1 or WP_078671427.1 | -
Inorganic diphosphatase (one proton translocation) (periplasm) | H2O [cytosol] + Diphosphate [cytosol] => 2 Phosphate [cytosol] + H+ [periplasm] | several | 3.6.1.1 | WP_078667915.1 | -
Na+/Propionate symporter (periplasm) | Sodium [periplasm] + Propionate (n-C3:0) [periplasm] => Sodium [cytosol] + Propionate (n-C3:0) [cytosol] | several | - | WP_078672476.1 | -
L-proline reversible transport via proton symport (periplasm) | H+ [periplasm] + L-Proline [periplasm] <=> H+ [cytosol] + L-Proline [cytosol] | several | - | WP_078668069.1 | -
Na+/Proline-L symporter (periplasm) | Sodium [periplasm] + L-Proline [periplasm] => Sodium [cytosol] + L-Proline [cytosol] | several | - | WP_078672476.1 | -
L-rhamnose transport via proton symport (periplasm) | H+ [periplasm] + L-Rhamnose [periplasm] => H+ [cytosol] + L-Rhamnose [cytosol] | several | - | WP_078668505.1 | -
Salmochelin S4 transport via ABC system periplasm | ATP [cytosol] + H2O [cytosol] + Salmochelin-S4 [cytosol] => ADP [cytosol] + H+ [cytosol] + Phosphate [cytosol] + Salmochelin-S4 [periplasm] | several | - | WP_078668173.1 | -
Shikimate transport in via proton symport (periplasm) | H+ [periplasm] + Shikimate [periplasm] => H+ [cytosol] + Shikimate [cytosol] | several | - | WP_078668069.1 | -
D Tartrate facilitated transport periplasm | D-tartrate [periplasm] <=> D-tartrate [cytosol] | several | - | - | -
D-tartrate transport via proton symport (3 H) (periplasm) | 3 H+ [periplasm] + D-tartrate [periplasm] => 3 H+ [cytosol] + D-tartrate [cytosol] | several | - | WP_078671289.1 | -
Taurine transport via ABC system (periplasm) | ATP [cytosol] + H2O [cytosol] + Taurine [periplasm] => ADP [cytosol] + H+ [cytosol] + Phosphate [cytosol] + Taurine [cytosol] | several | 3.6.3.36 | - | -
L-tryptophan reversible transport via proton symport (periplasm) | H+ [periplasm] + L-Tryptophan [periplasm] <=> H+ [cytosol] + L-Tryptophan [cytosol] | several | - | WP_078667678.1 | -
L-tyrosine reversible transport via proton symport (periplasm) | H+ [periplasm] + L-Tyrosine [periplasm] <=> H+ [cytosol] + L-Tyrosine [cytosol] | several | - | WP_078667678.1 or WP_078671427.1 | -
D-xylose transport in via proton symport (periplasm) | H+ [periplasm] + D-Xylose [periplasm] => H+ [cytosol] + D-Xylose [cytosol] | several | - | WP_078668408.1 | -
L-arabinose transport via proton symport (periplasm) | L-Arabinose [periplasm] + H+ [periplasm] <=> L-Arabinose [cytosol] + H+ [cytosol] | several | - | - | -
L-arabinose transport via proton antiport (periplasm) | L-Arabinose [cytosol] + H+ [periplasm] => H+ [cytosol] + L-Arabinose [periplasm] | several | - | WP_078667974.1 or WP_078673359.1 | -
Arsenate reversible transport via symport (periplasm) | H+ [periplasm] + Arsenate [periplasm] <=> Arsenate [cytosol] + H+ [cytosol] | several | - | WP_078669167.1 | -
Arsenate transporter via sodium antiport (periplasm) | Arsenate [cytosol] + Sodium [periplasm] => Sodium [cytosol] + Arsenate [periplasm] | several | - | WP_078672712.1 | -
D-carnitine outward transport (H+ antiport) | D-Carnitine [periplasm] + H+ [periplasm] <=> D-Carnitine [cytosol] + H+ [cytosol] | several | - | WP_078668069.1 | -
L-carnitine/D-carnitine antiporter (periplasm) | D-Carnitine [cytosol] + L-Carnitine [periplasm] => L-Carnitine [cytosol] + D-Carnitine [periplasm] | several | - | - | -
Indole transport via proton symport, irreversible (periplasm) | H+ [cytosol] + Indole [cytosol] => H+ [periplasm] + Indole [periplasm] | several | - | WP_078667957.1 or WP_078672668.1 or WP_078673125.1 or (WP_078667957.1 and WP_078668286.1) or (WP_078668286.1 and WP_078673125.1) or (WP_078667957.1 and WP_078668286.1 and WP_078671941.1) | -
Indole transport via proton symport, reversible (periplasm) | H+ [periplasm] + Indole [periplasm] <=> H+ [cytosol] + Indole [cytosol] | several | - | - | -
Lactose transport via proton aniport (periplasm) | Lactose [cytosol] + H+ [periplasm] => H+ [cytosol] + Lactose [periplasm] | several | - | WP_078667974.1 or WP_078673359.1 | -
Lactose transport via proton symport (periplasm) | H+ [periplasm] + Lactose [periplasm] <=> H+ [cytosol] + Lactose [cytosol] | several | - | WP_078670789.1 | -
Malate transport via proton symport (2 H) (periplasm) | 2 H+ [periplasm] + L-Malate [periplasm] => 2 H+ [cytosol] + L-Malate [cytosol] | several | - | WP_078667009.1 or WP_078670639.1 | -
L-malate transport out via proton antiport (periplasm) | L-Malate [cytosol] + H+ [periplasm] => H+ [cytosol] + L-Malate [periplasm] | several | - | - | -
Malate transport via proton symport (3 H) (periplasm) | 3 H+ [periplasm] + L-Malate [periplasm] => 3 H+ [cytosol] + L-Malate [cytosol] | several | - | WP_078671289.1 | -

Subsystem: Transport, Inner Membrane